L-tryptophan biosynthesis in Paenibacillus solani

Class: Amino-acid biosynthesis. Proteins placed by automatic annotation (unreviewed entries).

Sub-pathway: L-tryptophan from chorismate
Step 1 of 5: anthranilate synthase (EC 4.1.3.27). Genes: trpE (AM231_05925, A0A0M1P2N1)
  chorismate + L-glutamine = anthranilate + pyruvate + L-glutamate + H(+) [RHEA:21732]
Step 2 of 5: anthranilate phosphoribosyltransferase (EC 2.4.2.18). Genes: trpD (AM231_05930, A0A0M1P3Y7)
  N-(5-phospho-beta-D-ribosyl)anthranilate + diphosphate = 5-phospho-alpha-D-ribose 1-diphosphate + anthranilate [RHEA:11768]
Step 3 of 5: phosphoribosylanthranilate isomerase (EC 5.3.1.24). Genes: trpF (AM231_05940, A0A0M1P2P4)
  N-(5-phospho-beta-D-ribosyl)anthranilate = 1-(2-carboxyphenylamino)-1-deoxy-D-ribulose 5-phosphate [RHEA:21540]
Step 4 of 5: indole-3-glycerol-phosphate synthase (EC 4.1.1.48). Genes: trpC (AM231_05935, A0A0M1P364)
  1-(2-carboxyphenylamino)-1-deoxy-D-ribulose 5-phosphate + H(+) = (1S,2R)-1-C-(indol-3-yl)glycerol 3-phosphate + CO2 + H2O [RHEA:23476]
Step 5 of 5: tryptophan synthase (EC 4.2.1.20). Genes: trpA (AM231_05950, A0A0M1P2N5), trpB (AM231_05945, A0A0M1P2X4)
  (1S,2R)-1-C-(indol-3-yl)glycerol 3-phosphate + L-serine = D-glyceraldehyde 3-phosphate + L-tryptophan + H2O [RHEA:10532]
